Lipid IV(A) biosynthesis in Photobacterium andalusiense

Class: Glycolipid biosynthesis. Proteins placed by automatic annotation (unreviewed entries).

Sub-pathway: lipid IV(A) from (3R)-3-hydroxytetradecanoyl-[acyl-carrier-protein] and UDP-N-acetyl-alpha-D-glucosamine
Step 1 of 6: acyl-[acyl-carrier-protein]--UDP-N-acetylglucosamine O-acyltransferase (EC 2.3.1.129). Genes: lpxA (PAND9192_03576, A0A1Y6MP27)
  a (3R)-hydroxyacyl-[ACP] + UDP-N-acetyl-alpha-D-glucosamine = a UDP-3-O-[(3R)-3-hydroxyacyl]-N-acetyl-alpha-D-glucosamine + holo-[ACP] [RHEA:67812]
Step 2 of 6: UDP-3-O-acyl-N-acetylglucosamine deacetylase (EC 3.5.1.108). Genes: lpxC (PAND9192_02718, A0A1Y6MIZ4)
  a UDP-3-O-[(3R)-3-hydroxyacyl]-N-acetyl-alpha-D-glucosamine + H2O = a UDP-3-O-[(3R)-3-hydroxyacyl]-alpha-D-glucosamine + acetate [RHEA:67816]
Step 4 of 6: UDP-2,3-diacylglucosamine diphosphatase (EC 3.6.1.54). Genes: lpxH (PAND9192_00287, A0A1Y6M6G8)
  UDP-2-N,3-O-bis[(3R)-3-hydroxytetradecanoyl]-alpha-D-glucosamine + H2O = 2-N,3-O-bis[(3R)-3-hydroxytetradecanoyl]-alpha-D-glucosaminyl 1-phosphate + UMP + 2 H(+) [RHEA:25213]
Step 6 of 6: tetraacyldisaccharide 4'-kinase (EC 2.7.1.130). Genes: lpxK (PAND9192_00443, A0A1Y6M7D1)
  a lipid A disaccharide + ATP = a lipid IVA + ADP + H(+) [RHEA:67840]
